L-phenylalanine degradation in Parafrankia soli

Class: Amino-acid degradation. Proteins placed by automatic annotation (unreviewed entries).

Other members. Genes: BBK14_26285 (A0A1S1PJP0)
